Pathway: Nucleotide excision repair - Vulcanisaeta moutnovskia
KEGG pathway vmo03420
Organism: Vulcanisaeta moutnovskia (Prokaryotes > Archaea > Thermoproteota > Vulcanisaeta)
The steps and any description are KEGG's general ones. This genome's genes are matched to them by orthology.
Class: Genetic Information Processing > Replication and repair

Genes:
- VMUT_0735: helicase domain protein [K10843; EC 5.6.2.4]
- VMUT_0800: DEAD_2 domain protein [K10844; EC 5.6.2.3]
- VMUT_0289: ERCC4 domain protein [K10848; EC 3.1.-.-]
- VMUT_0269: Proliferating cell nuclear antigen, PCNA [K04802]
- VMUT_0465: proliferating cell nuclear antigen PcnA [K04802]
- VMUT_0096: DNA ligase I, ATP-dependent Dnl1 [K10747; EC 6.5.1.1, 6.5.1.6, 6.5.1.7]
